MapMan bin: Solute transport > carrier-mediated transport > DMT superfamily > organic cation transporter (PUP)
Species: Chenopodium quinoa
Database: MapMan bin assignment (MapMan store resource 546)
Identifier: 24.2.1.6
Parent bin: Solute transport > carrier-mediated transport > DMT superfamily

Genes assigned to this bin (16):
aur62027584-ra, aur62004630-ra, aur62005299-ra, aur62017253-ra, aur62022707-ra, aur62010610-ra, aur62027585-ra, aur62007216-ra, aur62000654-ra, aur62030258-ra, aur62018994-ra, aur62027835-ra, aur62018785-ra, aur62030257-ra, aur62007215-ra, aur62018786-ra
